Nutrient uptake > sulfur assimilation > sulfite detoxification > sulfite oxidase
Salvia bowleyana, MapMan bin assignment (PLAZA 5.0)

Identifier: 25.2.2.1
Parent bin: Nutrient uptake > sulfur assimilation > sulfite detoxification

Genes assigned to this bin (2):
- SalBow7G3637
- SalBow4G1548
